Organism: Arabidopsis thaliana
Source: PlantRegMap
Method: promoter motif matches that lie in conserved elements or pass the FunTFBS conservation filter

Targets with a functional binding site (FunTFBS) (78):
ABI5, AGD11, ARP, AT1G01471, AT1G13380, AT1G18740, AT1G20100, AT1G20110, AT1G56180, AT1G63740, AT1G66500, AT1G66510, AT1G74448, AT1G74450, AT1G78230, AT2G17660, AT2G20635, AT2G20835, AT2G21130, AT2G38905, AT2G42730, AT2G47120, AT3G07760, AT3G08762, AT3G54390,
AT3G62580, AT4G17610, AT4G17612, AT4G17800, AT4G19200, AT4G21570, AT4G36515, AT5G01710, AT5G01712, AT5G05370, AT5G11070, AT5G17190, AT5G21060, AT5G24970, AT5G24980, AT5G45350, AT5G64850, BGLU25, bHLH39, CAM2, CAM3, CIPK9, COR47, CPK1, CS26,
DDF1, DGK3, FBH3, FDM3, Fh5, GPAT3, HAK5, HDA08, IQD22, IRE1A, LEA14, NTMC2T6.2, OHP2, PAO1, PIA1, PRA1.B2, PRA1.B3, PSK2, PUX4, PYK10, RPL16A, RRTF1, SIG4, SKP2A, SPL8,
TBL11, TIP, WRKY26

Targets with a motif in a conserved element (322):
TPPI AT2G44320 AT1G23070 PGPS2 AT5G24080 AT1G74929 AT3G56020 SLK2 CLE41 ckl12 ATG6 AT1G69730 AT1G73900 MGP3 AT1G03510 AT5G41680 RDUF1 AT2G05920 NF-YC2 AT3G05980 AT2G22620 AT5G17850 AT3G01830 AT3G51270 AT4G00030
AT3G16200 AT4G27610 AT2G05580 SPPL4 AT1G60840 AT2G07751 AT5G58090 VAMP712 NDB2 AT2G23020 AT5G10460 AT5G58100 SKIP AT1G18430 rps7 CAD1 AT1G07310 SZF1 AT4G24200 AT1G04320 AT3G19240 AT2G26380 AT2G30450 AT2G31810 NET4B
AT2G44525 AT3G06105 AT5G55040 AT3G03610 AT1G06880 AT5G57885 AT1G75070 AT3G02330 AT3G13335 SWEET1 AT5G10455 AT5G40545 ERD2 AT1G73340 AT5G43620 MIR156b AT2G33650 PBCP RS41 AT1G79290 GSL11 PME1 AT3G47010 AT3G26580 AT3G55735
AT5G54865 AT4G35850 AT3G02340 AT5G50990 AT3G50230 AT2G47844 AT3G20885 CYP94B3 AT1G33350 AT5G16420 CBL1 PSY1 AT4G19470 SGT CT-BMY MYB105 DIC2 AT3G47020 AT5G26600 AT4G32470 AT3G52765 GRF9 MLO5 AT2G33205 AT1G60820
HEMA1 AT4G34320 AT1G08890 AT5G13100 AT3G59830 AT3G03305 AT1G43820 EMB2719 AT4G18280 AT4G24110 ACX2 AT4G24565 AT4G32475 SUVH1 AT4G14170 AFP2 AT2G47850 AT5G02025 AT2G23120 AT1G65070 AT1G12030 EHB1 AT3G01820 AT5G59055 AT5G15780
AT1G73890 AT4G24160 AT5G03460 GYRB1 TIL AT2G42420 AT1G76000 HSL2 AT3G27550 AT4G35985 AT5G57080 AT5G51440 CYP72A8 bZIP7 ARF1 AT2G39860 ABCF1 AT1G21000 AT1G42120 MKK4 AT3G61540 AT2G37670 AT1G20210 AT1G77250 AT3G26616
ARL1 AT3G53970 AT3G05755 AT1G10652 AT1G01830 AT5G67455 SRC2 AT5G38220 AT3G20890 AT4G00342 AT1G70620 AT1G77190 AT5G65120 AT3G63050 MEE60 FKF1 UBC36 AT4G39985 AT2G05910 VPS45 LPPepsilon2 AT2G07669 AT1G70150 PP2CA PLAT3
AT1G69000 AT2G30180 AT2G46495 DSEL AT2G31800 AT1G17145 HEMB1 AT3G51265 AT4G16970 AT4G08949 AT1G03990 AtIPCS1 ATMG01120 AT5G50900 AT1G17660 AT1G17790 AT3G53965 AT3G51670 AT5G41670 AT1G47480 AT1G65080 AT3G27090 AT3G03150 AT3G52760 ERF1-3
AT3G49160 PSB28 AT1G60910 AT5G15820 PRMT4B AT2G35658 AT2G25460 AT1G18415 AT1G06860 YUC5 AT1G29850 AT2G23118 AT2G46160 AT1G03515 AT1G17410 TPR15 AT5G58510 AT1G18440 AT4G25800 AT5G05945 AT1G56660 AT1G60580 PERK1 CYCB1;1 ZYP1a
AT1G73980 AT3G59926 AT3G46450 AT3G03160 NIP7;1 FBS4 H2AXA AT3G58165 AT3G47080 NUDT22 ARP4A AT3G07025 SK32 TPS11 AT3G27555 AT4G36130 AT5G24640 AT5G01070 AT1G67792 AT2G33655 AT5G14495 RAD5 AT4G28915 AT2G07746 AT1G17680
RTFL12 PFK2 BEH4 AT4G39838 SWI3C AT4G02690 AT3G61715 AT3G60080 AT1G56165 RIP3 AT3G20510 KCS14 AT1G71700 AT3G27210 AT1G34150 HTA7 AT1G11210 AT5G19095 AT5G15815 AT5G21378 AT5G07140 AT1G21800 RBP47B CYP97B3 ATMG01000
AT1G49020 SPPA NdhU AT2G23650 AT3G09060 AT5G41675 AT3G60075 YUC9 Tic20-II GAMMA-H2AX LOG6 AT5G02220 AAPT1 ENA AT4G37225 AT2G45720 AT3G49810 AT1G33360 AT3G02335 AT5G36260 AT5G53635 AT1G70810 AT1G18960 C4H OPT3
AT1G04490 AT5G10730 AT2G35460 HBI1 AT5G65925 AT2G41475 AT5G43535 MKP2 ICE1 AT5G66817 AT1G09820 AT1G29840 FBS1 UBA1 AT5G07135 ccb206 AT2G33660 AT3G11810 AT3G52440 EMB1873 UGT78D3 SD3

Regulon: AT4G16150 targets
Family: CAMTA
Product: calmodulin-binding transcription activator 5
